Pyridoxal phosphate biosynthesis in Prochlorococcus marinus MIT 9313

Genome GCF_000011485.1 (Cyanobacteriota); 4 of 8 orthologous groups present.

- dxs, Deoxyxylulose-5-phosphate synthase (COG1154; EC 2.2.1.7): AKG35_RS03575 (WP_011130063.1, 644 aa)
- pdxA, 4-hydroxy-L-threonine phosphate dehydrogenase PdxA (COG1995; EC 1.1.1.262): AKG35_RS00165 (WP_011129412.1, 343 aa)
- pdxJ, Pyridoxine 5'-phosphate synthase PdxJ (COG0854; EC 2.6.99.2): AKG35_RS05860 (WP_011130463.1, 245 aa)
- pdxH, Pyridoxine/pyridoxamine 5'-phosphate oxidase (COG0259; EC 1.4.3.5): AKG35_RS11720 (WP_011131563.1, 222 aa)
Not found in this genome: PdxB (COG1052), pdxK (COG2240), SNZ1 (COG0214), SNZ2 (COG0311)
